Organism: Homo sapiens
Evidence: text mining, prediction, high-throughput screens or automatic expansion of pathway diagrams; not curated as such by hand

Text-mined or predicted regulation:
- E2F4 (Transcription factor E2F4) regulates transcription of [this gene product] [ENCODE-proximal, HTRIdb, PAZAR, DoRothEA confidence D; PMID 17531812]
- Transcription factors without a cited paper, each regulates transcription of [this gene product]: CTCF, GATA2, TAL1 [PAZAR, DoRothEA confidence D]; NR2C2 [HOCOMOCO, ReMap, DoRothEA confidence C]

Target: PARPBP
Identifier: Q9NWS1
Protein name: PCNA-interacting partner